Organism: Brachypodium stacei
Source: PlantRegMap
Method: promoter motif matches that lie in conserved elements or pass the FunTFBS conservation filter

Targets with a functional binding site (FunTFBS) (11):
Brast10G035900, Brast03G039900, Brast02G129500, Brast05G045200, Brast02G320700, Brast08G086800, Brast02G212200, Brast02G153700, Brast04G122900, Brast08G038500, Brast01G389100

Targets with a motif in a conserved element (92):
Brast06G020300, Brast07G226800, Brast09G179400, Brast04G136300, Brast01G148600, Brast02G350300, Brast09G158900, Brast08G093800, Brast03G205300, Brast09G087800, Brast03G079300, Brast06G051900, Brast01G397100, Brast01G395700, Brast04G174700, Brast02G370400, Brast01G087600, Brast06G139300, Brast07G078800, Brast08G007500, Brast02G370300, Brast03G306000, Brast01G172700, Brast09G068100, Brast03G041600,
Brast02G351800, Brast01G091800, Brast02G176100, Brast02G079900, Brast07G111800, Brast04G102200, Brast07G218600, Brast06G115800, Brast04G196300, Brast03G181900, Brast02G245300, Brast03G311400, Brast04G062800, Brast01G152600, Brast04G208600, Brast01G360000, Brast06G073500, Brast03G282300, Brast01G391100, Brast07G179700, Brast04G231300, Brast04G229300, Brast01G135700, Brast06G163200, Brast05G274700,
Brast04G087500, Brast07G146900, Brast05G120000, Brast01G385800, Brast01G349400, Brast02G356200, Brast01G108000, Brast01G385700, Brast01G120200, Brast05G208900, Brast03G045500, Brast04G184800, Brast08G134800, Brast01G018200, Brast04G136400, Brast04G034600, Brast08G178200, Brast02G375900, Brast02G135800, Brast08G051000, Brast02G316800, Brast03G200000, Brast04G288400, Brast04G055200, Brast02G014200,
Brast07G031900, Brast02G320100, Brast01G064200, Brast08G051100, Brast01G102800, Brast09G254700, Brast02G283300, Brast08G130700, Brast04G120500, Brast10G053800, Brast01G123700, Brast04G021100, Brast01G347500, Brast10G124400, Brast02G082700, Brast03G044600, Brast08G104800

Regulon: Brast07G045300 targets
